MapMan bin: RNA processing > RNA surveillance > exosome complex > EXO9 core complex > component RRP41
Species: Davidia involucrata
Database: MapMan bin assignment (PLAZA 5.0)
Identifier: 16.4.1.1.2
Parent bin: RNA processing > RNA surveillance > exosome complex > EXO9 core complex

Genes assigned to this bin (2):
- Dinv32549
- Dinv43889
